A KEGG organism pathway
Organism: Serinus canaria (common canary) (Eukaryotes > Animals > Birds > Passeriformes)
The steps and any description are KEGG's general ones. This genome's genes are matched to them by orthology.

## Interactions and regulation (reference wiring, genes placed by orthology)
  Key: -> activation, -| inhibition, => induced expression, =| repressed expression, --- binding, -+- dissociation, ..> indirect effect, -/- lost interaction, ... state change.
  Ultra-long-chain omega-hydroxy fatty acid --- the complex of KRT80 group (KRT80, 103823862 [KRT2], 103823863 [KRT2], 103823864 [KRT2], 103823865 [KRT2], 103823866 [KRT2], 103823899 [KRT2], 103823900 [KRT2], 103823901 [KRT2], 103823902 [KRT2], 103823903 [KRT2], 103823905 [KRT2], 103823906 [KRT2]) + DSG2/103827183 [DSG4]

## Genes
  SPTLC3 (103819270): serine palmitoyltransferase 3 isoform X1 [K00654; EC 2.3.1.50]
  SPTLC1 (103821284): serine palmitoyltransferase 1 [K00654; EC 2.3.1.50]
  SPTLC2 (103826502): serine palmitoyltransferase 2 [K00654; EC 2.3.1.50]
  UGCG (103824479): ceramide glucosyltransferase [K00720; EC 2.4.1.80]
  103823954: glucosylceramidase [K01201; EC 3.2.1.45]
  103823955: glucosylceramidase [K01201; EC 3.2.1.45]
  103824035: glucosylceramidase [K01201; EC 3.2.1.45]
  FURIN (103816136): furin [K01349; EC 3.4.21.75]
  CAPN11 (103817882): calpain-11 isoform X2 [K01367; EC 3.4.22.52]
  CAPN1 (103824981): calpain-1 catalytic subunit [K01367; EC 3.4.22.52]
  BLMH (103820309): LOW QUALITY PROTEIN: bleomycin hydrolase [K01372; EC 3.4.22.40]
  HAL (103813391): histidine ammonia-lyase [K01745; EC 4.3.1.3]
  PPP2R2D (103814089): serine/threonine-protein phosphatase 2A 55 kDa regulatory subunit B delta isoform [K04354]
  PPP2R2B (103817406): serine/threonine-protein phosphatase 2A 55 kDa regulatory subunit B beta isoform [K04354]
  PPP2R2A (103822705): serine/threonine-protein phosphatase 2A 55 kDa regulatory subunit B alpha isoform isoform X1 [K04354]
  PPP2R2C (103824110): protein phosphatase 2, regulatory subunit B, gamma isoform X2 [K04354]
  PPP2CA (103817471): serine/threonine-protein phosphatase 2A catalytic subunit alpha isoform [K04382; EC 3.1.3.16]
  PPP2CB (103823422): serine/threonine-protein phosphatase 2A catalytic subunit beta isoform [K04382; EC 3.1.3.16]
  KDSR (103815269): 3-ketodihydrosphingosine reductase [K04708; EC 1.1.1.102]
  103818637: transglutaminase 3 [K05620; EC 2.3.2.13]
  103815836: transglutaminase 5 [K05622; EC 2.3.2.13]
  ABCA12 (103814755): LOW QUALITY PROTEIN: ATP-binding cassette sub-family A member 12 [K05646]
  TJP1 (103815972): tight junction protein ZO-1 isoform X1 [K05701]
  CLDN10 (103812283): claudin-10 isoform X1 [K06087]
  CLDN12 (103812808): claudin-12 [K06087]
  CLDN11 (103815288): claudin-11 [K06087]
  CLDN16 (103815385): claudin-16 isoform X1 [K06087]
  CLDN18 (103815485): claudin-18 isoform X2 [K06087]
  103815539: claudin-19-like isoform X2 [K06087]
  CLDN14 (103815720): claudin-14 [K06087]
  103818443: claudin-8 [K06087]
  CLDN3 (103820042): claudin-3 [K06087]
  CLDN4 (103820043): claudin-4 isoform X1 [K06087]
  103820044: claudin-4-like [K06087]
  CLDN25 (103822787): putative claudin-25 [K06087]
  103824170: claudin-16-like [K06087]
  CLDN19 (103824171): claudin-19 isoform X2 [K06087]
  CLDN2 (103824241): claudin-2 [K06087]
  CLDN22 (103825750): claudin-22 [K06087]
  CLDN23 (103825978): claudin-23 [K06087]
  CLDN34 (108961966): claudin-34 [K06087]
  CLDN1 (115483987): claudin-1 [K06087]
  CLDN20 (115484953): claudin-20 [K06087]
  COL4A1 (103812408): collagen alpha-1(IV) chain [K06237]
  COL4A2 (103812664): collagen alpha-2(IV) chain isoform X1 [K06237]
  COL4A3 (103815656): collagen alpha-3(IV) chain [K06237]
  COL4A4 (103815657): collagen alpha-4(IV) chain [K06237]
  COL4A5 (103816521): collagen alpha-5(IV) chain isoform X1 [K06237]
  COL4A6 (103816522): collagen alpha-6(IV) chain isoform X2 [K06237]
  LAMA3 (103816012): laminin, alpha 3/5 [K06240]
  LAMA5 (103818870): laminin, alpha 3/5 [K06240]
  LAMB3 (103823330): laminin, beta 3 [K06244]
  LAMC2 (103815113): laminin, gamma 2 [K06246]
  ITGA6 (103814436): integrin alpha-6 isoform X2 [K06485]
  ITGB4 (103820000): integrin beta-4 isoform X6 [K06525]
  DSG2 (103816074): desmoglein 2 [K07597]
  103827183: desmoglein 4 [K07599]
  COL17A1 (103813842): collagen type XVII alpha [K07603]
  103821604: keratin, type I cytoskeletal 14 [K07604]
  103821605: keratin, type I cytoskeletal 13-like [K07604]
  103821606: keratin, type I cytoskeletal 19-like [K07604]
  103821607: keratin, type I cytoskeletal 17-like [K07604]
  103821608: keratin, type I cytoskeletal 15-like [K07604]
  103821609: keratin, type I cytoskeletal 19 [K07604]
  103821610: keratin, type I cytoskeletal 15-like [K07604]
  103821612: keratin, type I cytoskeletal 23-like [K07604]
  103821613: keratin, type I cytoskeletal 12-like [K07604]
  KRT20 (103821614): keratin, type I cytoskeletal 20 [K07604]
  103821741: keratin, type I cytoskeletal 19-like [K07604]
  103821742: keratin, type I cytoskeletal 15-like isoform X1 [K07604]
  103821743: keratin, type I cytoskeletal 15-like isoform X1 [K07604]
  KRT18 (103823898): keratin, type I cytoskeletal 18 [K07604]
  103825238: keratin, type I cytoskeletal 14-like [K07604]
  103823862: LOW QUALITY PROTEIN: keratin, type II cytoskeletal 3-like [K07605]
  103823863: keratin, type II cytoskeletal cochleal isoform X1 [K07605]
  103823864: keratin, type II cytoskeletal 5-like [K07605]
  103823865: keratin, type II cytoskeletal 6A-like [K07605]
  103823866: keratin, type II cytoskeletal 5-like [K07605]
  103823899: LOW QUALITY PROTEIN: keratin, type II cytoskeletal 8-like [K07605]
  103823900: keratin, type II cytoskeletal 4-like [K07605]
  103823901: LOW QUALITY PROTEIN: keratin, type II cytoskeletal 6C-like [K07605]
  103823902: LOW QUALITY PROTEIN: keratin, type II cytoskeletal 5-like [K07605]
  103823903: keratin, type II cytoskeletal-like [K07605]
  103823905: keratin, type II cytoskeletal 7-like [K07605]
  103823906: keratin, type II cytoskeletal 3-like [K07605]
  KRT80 (103823907): keratin, type II cytoskeletal 80 [K07605]
  ST14 (103822812): suppressor of tumorigenicity 14 protein isoform X1 [K08670; EC 3.4.21.109]
  PCSK6 (103816230): LOW QUALITY PROTEIN: proprotein convertase subtilisin/kexin type 6 [K08672; EC 3.4.21.-]
  EPHX2 (103825122): bifunctional epoxide hydrolase 2 [K08726; EC 3.3.2.10, 3.1.3.76]
  SLC27A4 (103819035): long-chain fatty acid transport protein 4 [K08745; EC 6.2.1.-]
  JUP (103821602): junction plakoglobin [K10056]
  ELOVL1 (103814954): elongation of very long chain fatty acids protein 1 isoform X1 [K10247; EC 2.3.1.199]
  103819554: elongation of very long chain fatty acids protein 4 [K10249; EC 2.3.1.199]
  ELOVL4 (103822499): elongation of very long chain fatty acids protein 4 [K10249; EC 2.3.1.199]
  DSP (103815845): desmoplakin isoform X1 [K10381]
  DST (103819874): LOW QUALITY PROTEIN: dystonin [K10382]
  115485002: plectin-like [K10382]
  EVPL (103819864): envoplakin [K10383]
  108963497: loricrin-like [K10385]
  108963499: loricrin-like isoform X1 [K10385]
  PPL (103817779): periplakin [K10386]
  PKP1 (103822365): plakophilin-1 [K10387]
  PPP2R3B (103812324): serine/threonine-protein phosphatase 2A regulatory subunit B'' subunit beta isoform X1 [K11583]
  PPP2R3A (103815474): serine/threonine-protein phosphatase 2A regulatory subunit B'' subunit alpha [K11583]
  PPP2R3C (103826933): serine/threonine-protein phosphatase 2A regulatory subunit B'' subunit gamma [K11583]
  PPP2R5D (103821293): serine/threonine-protein phosphatase 2A 56 kDa regulatory subunit delta isoform isoform X1 [K11584]
  PPP2R5A (103821519): serine/threonine-protein phosphatase 2A 56 kDa regulatory subunit alpha isoform [K11584]
  PPP2R5E (103826366): serine/threonine-protein phosphatase 2A 56 kDa regulatory subunit epsilon isoform isoform X2 [K11584]
  PPP2R5C (103826422): serine/threonine-protein phosphatase 2A 56 kDa regulatory subunit gamma isoform isoform X1 [K11584]
  115484937: serine/threonine-protein phosphatase 2A 56 kDa regulatory subunit delta isoform-like [K11584]
  PKP2 (103819629): plakophilin 2 [K12642]
  ABHD5 (103813160): 1-acylglycerol-3-phosphate O-acyltransferase ABHD5 [K13699; EC 2.3.1.51]
  COL7A1 (103817161): collagen type VII alpha [K16628]
  PNPLA1 (103822414): omega-hydroxyceramide transacylase [K16813; EC 2.3.1.296]
  108963115: omega-hydroxyceramide transacylase [K16813; EC 2.3.1.296]
  GBA2 (103822922): non-lysosomal glucosylceramidase [K17108; EC 3.2.1.45]
  S100A10 (103825374): protein S100-A10 [K17274]
  103824006: trichohyalin [K18626]
  103824640: hydroperoxy icosatetraenoate dehydratase/isomerase [K18684; EC 4.2.1.152, 5.4.4.7]
  103823983: protein S100-A7 [K21126]
  103823933: protein S100-A9 [K21128]
  103823931: protein S100-A4 [K23761]
  S100A11 (103823939): protein S100-A11/13 [K23765]
  S100A13 (115484662): protein S100-A11/13 [K23765]
  CERS3 (103816094): ceramide synthase 3 isoform X1 [K24622; EC 2.3.1.297, 2.3.1.298]
  KAZN (103820834): kazrin [K28344]
  PKP3 (103827050): plakophilin 3 [K28841]

This pathway is Cornified envelope formation - Serinus canaria (common canary).
KEGG pathway scan04382
Class: Organismal Systems > Development and regeneration
